GMP biosynthesis via salvage pathway in Rhodobacter capsulatus SB 1003

Class: Purine metabolism. Proteins placed by automatic annotation (unreviewed entries).

Sub-pathway: GMP from guanine
Step 1 of 1: hypoxanthine phosphoribosyltransferase (EC 2.4.2.8); xanthine phosphoribosyltransferase (EC 2.4.2.22). Genes: gpt (RCAP_rcc02352, D5ALM1)
  GMP + diphosphate = guanine + 5-phospho-alpha-D-ribose 1-diphosphate [RHEA:25424]
  IMP + diphosphate = hypoxanthine + 5-phospho-alpha-D-ribose 1-diphosphate [RHEA:17973]
  XMP + diphosphate = xanthine + 5-phospho-alpha-D-ribose 1-diphosphate [RHEA:10800]
